16bestgem Ectocarpus crouaniorum 2c MALE: L-arginine biosynthesis IV (archaebacteria)
Organism: Ectocarpus crouaniorum
4 reactions and 11 genes.

1. Carbon-dioxide:L-glutamine amido-ligase (ADP-forming, (CARBPSYN-RXN)
   2 ATP + L-glutamine + hydrogencarbonate + H2O → L-glutamate + carbamoyl phosphate + 2 ADP + phosphate + 2 H+  (cytosol)
   Genes: (E_crouaniorum_2c_M_contig4_11629_1) or (E_crouaniorum_2c_M_contig22_6611_1) or (E_crouaniorum_2c_M_contig3_9265_1) or (E_crouaniorum_2c_M_contig47_13425_1) or (E_crouaniorum_2c_M_contig14_2940_1) or (E_crouaniorum_2c_M_contig18_4084_1)

2. Carbamoyl-phosphate:L-ornithine carbamoyltransferase (ORNCARBAMTRANSFER-RXN)
   L-ornithine + carbamoyl phosphate ⇌ H+ + L-citrulline + phosphate  (cytosol)
   Genes: (E_crouaniorum_2c_M_contig6_15591_1) or (E_crouaniorum_2c_M_contig16_3534_1)

3. L-Citrulline:L-aspartate ligase (AMP-forming) (ARGSUCCINSYN-RXN)
   L-aspartate + L-citrulline + ATP → H+ + L-arginino-succinate + diphosphate + AMP  (cytosol)
   Genes: E_crouaniorum_2c_M_contig42_12540_1

4. N-(L-Argininosuccinate) arginie-lyase (ARGSUCCINLYA-RXN)
   L-arginino-succinate ⇌ L-arginine + fumarate  (cytosol)
   Genes: (E_crouaniorum_2c_M_contig1_593_1) or (E_crouaniorum_2c_M_contig8_16869_1)

Genes: E_crouaniorum_2c_M_contig1_593_1, E_crouaniorum_2c_M_contig8_16869_1, E_crouaniorum_2c_M_contig42_12540_1, E_crouaniorum_2c_M_contig4_11629_1, E_crouaniorum_2c_M_contig22_6611_1, E_crouaniorum_2c_M_contig3_9265_1, E_crouaniorum_2c_M_contig47_13425_1, E_crouaniorum_2c_M_contig14_2940_1, E_crouaniorum_2c_M_contig18_4084_1, E_crouaniorum_2c_M_contig6_15591_1, E_crouaniorum_2c_M_contig16_3534_1